SSTR4
Organism: Gallus gallus

Ligands in cell-cell communication lists:
SST1: listed by ConnectomeDB2025; inferred from the human pair; PMID 15333679, 35739238
SST7: listed by ConnectomeDB2025; inferred from the human pair; PMID 9125122, 9650799